Pathway: C5-Branched dibasic acid metabolism - Sphaerochaeta pleomorpha
KEGG pathway sgp00660
Organism: Sphaerochaeta pleomorpha (Prokaryotes > Bacteria > Spirochaetota > Sphaerochaeta)
The steps and any description are KEGG's general ones. This genome's genes are matched to them by orthology.
Class: Metabolism > Carbohydrate metabolism

## Isoleucine biosynthesis, pyruvate => 2-oxobutanoate (module M00535, partly present)
Step 1: Pyruvate => (R)-2-Methylmalate. Reaction R07399. No gene is listed for this step.
Step 2: (R)-2-Methylmalate <=> 2-Methylmaleate. (R)-2-Methylmalate <=> 2-Methylmaleate + H2O (R03896, EC 4.2.1.35). Catalysed by 3-isopropylmalate/(R)-2-methylmalate dehydratase large subunit: SpiGrapes_1037; 3-isopropylmalate/(R)-2-methylmalate dehydratase small subunit: SpiGrapes_1036.
Step 3: 2-Methylmaleate <=> D-erythro-3-Methylmalate. 2-Methylmaleate + H2O <=> D-erythro-3-Methylmalate (R03898, EC 4.2.1.35). Catalysed by 3-isopropylmalate/(R)-2-methylmalate dehydratase large subunit: SpiGrapes_1037; 3-isopropylmalate/(R)-2-methylmalate dehydratase small subunit: SpiGrapes_1036.
Step 4: D-erythro-3-Methylmalate <=> 2-Oxobutanoate. 2-Oxobutanoate + CO2 + NADH + H+ <=> D-erythro-3-Methylmalate + NAD+ (R00994, EC 1.1.1.85). Catalysed by 3-isopropylmalate dehydrogenase: SpiGrapes_1035.

## Further reactions
  Pyruvate => (S)-2-Acetolactate. (S)-2-Acetolactate + CO2 <=> 2 Pyruvate (R00226, EC 2.2.1.6). Catalysed by acetolactate synthase I/II/III large subunit: SpiGrapes_1033, SpiGrapes_1710; acetolactate synthase I/III small subunit: SpiGrapes_1041.
  (S)-2-Acetolactate => (R)-Acetoin. (S)-2-Acetolactate <=> (R)-Acetoin + CO2 (R02948, EC 4.1.1.5). Catalysed by acetolactate decarboxylase: SpiGrapes_1539.
